Coenzyme metabolism > S-adenosyl methionine (SAM) cycle > S-adenosyl methionine synthetase
Cyanidioschyzon merolae, MapMan bin assignment (Mercator4 X4, Ensembl Plants 39)

Identifier: 7.3.1
Parent bin: Coenzyme metabolism > S-adenosyl methionine (SAM) cycle

Genes assigned to this bin (1):
- CYME_CMN227C (S-adenosylmethionine synthetase)
